# Cell wall organisation > pectin > rhamnogalacturonan I > biosynthesis > rhamnosyltransferase

Organism: Brachypodium distachyon
Source: MapMan bin assignment (PLAZA 5.0)

Genes assigned to this bin (5):
- LOC100826488 (O-fucosyltransferase 3)
- LOC100827276 (O-fucosyltransferase 34)
- LOC100828174 (O-fucosyltransferase 34)
- LOC100830734 (O-fucosyltransferase 3)
- LOC100837431 (O-fucosyltransferase 34)

Identifier: 21.3.2.1.1
Parent bin: Cell wall organisation > pectin > rhamnogalacturonan I > biosynthesis
